Pathway: Glycolysis / Gluconeogenesis - Microcella alkaliphila
KEGG pathway malk00010
Organism: Microcella alkaliphila (Prokaryotes > Bacteria > Actinomycetota > Microcella)
Genes are placed on KEGG's reference pathway by orthology. The organism may not use every step.
Class: Metabolism > Carbohydrate metabolism

Glycolysis is the process of converting glucose into pyruvate and generating small amounts of ATP (energy) and NADH (reducing power). It is a central pathway that produces important precursor metabolites: six-carbon compounds of glucose-6P and fructose-6P and three-carbon compounds of glycerone-P, glyceraldehyde-3P, glycerate-3P, phosphoenolpyruvate, and pyruvate. Acetyl-CoA, another important precursor metabolite, is produced by oxidative decarboxylation of pyruvate. When the enzyme genes of this pathway are examined in completely sequenced genomes, the reaction steps of three-carbon compounds from glycerone-P to pyruvate form a conserved core module, which is found in almost all organisms and which sometimes contains operon structures in bacterial genomes. Gluconeogenesis is a synthesis pathway of glucose from noncarbohydrate precursors. It is essentially a reversal of glycolysis with minor variations of alternative paths.

## Glycolysis (Embden-Meyerhof pathway), glucose => pyruvate (module M00001, complete in this genome)
(1) alpha-D-Glucose => alpha-D-Glucose 6-phosphate. ATP + alpha-D-Glucose <=> ADP + alpha-D-Glucose 6-phosphate (R01786, EC 2.7.1.2). Catalysed by glucokinase: MalAC0309_1717; glucokinase: MalAC0309_1279. Alternatively: Polyphosphate + alpha-D-Glucose <=> Polyphosphate + alpha-D-Glucose 6-phosphate (R02189, EC 2.7.1.63). Catalysed by polyphosphate glucokinase: glk (MalAC0309_1582).
(2) alpha-D-Glucose 6-phosphate <=> D-Fructose 6-phosphate (R13199, EC 5.3.1.9). Catalysed by glucose-6-phosphate isomerase: pgiA (MalAC0309_1478).
(3) D-Fructose 6-phosphate => D-Fructose 1,6-bisphosphate. ATP + D-Fructose 6-phosphate <=> ADP + D-Fructose 1,6-bisphosphate (R00756, EC 2.7.1.11). Catalysed by 6-phosphofructokinase 2: MalAC0309_0376; ATP-dependent phosphofructokinase / diphosphate-dependent phosphofructokinase: pfkA (MalAC0309_0284).
(4) D-Fructose 1,6-bisphosphate <=> Glycerone phosphate + D-Glyceraldehyde 3-phosphate (R01068, EC 4.1.2.13). Catalysed by fructose-bisphosphate aldolase, class II: MalAC0309_0357, fba (MalAC0309_0876).
(5) Glycerone phosphate <=> D-Glyceraldehyde 3-phosphate. D-Glyceraldehyde 3-phosphate <=> Glycerone phosphate (R01015, EC 5.3.1.1). Catalysed by triosephosphate isomerase (TIM): tpiA (MalAC0309_1472).
(6) D-Glyceraldehyde 3-phosphate <=> 3-Phospho-D-glyceroyl phosphate. D-Glyceraldehyde 3-phosphate + Orthophosphate + NAD+ <=> 3-Phospho-D-glyceroyl phosphate + NADH + H+ (R01061, EC 1.2.1.12). Catalysed by glyceraldehyde 3-phosphate dehydrogenase (phosphorylating): gapX (MalAC0309_1251), MalAC0309_1470.
(7) 3-Phospho-D-glyceroyl phosphate <=> 3-Phospho-D-glycerate. ATP + 3-Phospho-D-glycerate <=> ADP + 3-Phospho-D-glyceroyl phosphate (R01512, EC 2.7.2.3). Catalysed by phosphoglycerate kinase: pgk (MalAC0309_1471).
(8) 3-Phospho-D-glycerate <=> 2-Phospho-D-glycerate. 2-Phospho-D-glycerate <=> 3-Phospho-D-glycerate (R01518, EC 5.4.2.11). Catalysed by 2,3-bisphosphoglycerate-dependent phosphoglycerate mutase: gpm (MalAC0309_2406).
(9) 2-Phospho-D-glycerate <=> Phosphoenolpyruvate. 2-Phospho-D-glycerate <=> Phosphoenolpyruvate + H2O (R00658, EC 4.2.1.11). Catalysed by enolase 1/2/3: eno (MalAC0309_0841).
(10) Phosphoenolpyruvate => Pyruvate. ATP + Pyruvate <=> ADP + Phosphoenolpyruvate (R00200, EC 2.7.1.40). Catalysed by pyruvate kinase: MalAC0309_1437.

## Gluconeogenesis, oxaloacetate => fructose-6P (module M00003, complete in this genome)
(1) Oxaloacetate => Phosphoenolpyruvate. GTP + Oxaloacetate <=> GDP + Phosphoenolpyruvate + CO2 (R00431, EC 4.1.1.32). Catalysed by phosphoenolpyruvate carboxykinase (GTP): MalAC0309_1870. Alternatively: ITP + Oxaloacetate <=> IDP + Phosphoenolpyruvate + CO2 (R00726, EC 4.1.1.32). Catalysed by phosphoenolpyruvate carboxykinase (GTP): MalAC0309_1870.
(2) Phosphoenolpyruvate <=> 2-Phospho-D-glycerate. Reaction R00658 (eno), as in step 9 of module M00001.
(3) 2-Phospho-D-glycerate <=> 3-Phospho-D-glycerate. Reaction R01518 (gpm), as in step 8 of module M00001.
(4) 3-Phospho-D-glycerate <=> 3-Phospho-D-glyceroyl phosphate. Reaction R01512 (pgk), as in step 7 of module M00001.
(5) 3-Phospho-D-glyceroyl phosphate <=> D-Glyceraldehyde 3-phosphate. Reaction R01061 (gapX, MalAC0309_1470), as in step 6 of module M00001.
(6) D-Glyceraldehyde 3-phosphate <=> Glycerone phosphate. Reaction R01015 (tpiA), as in step 5 of module M00001.
(7) Glycerone phosphate + D-Glyceraldehyde 3-phosphate <=> D-Fructose 1,6-bisphosphate. Reaction R01068 (MalAC0309_0357, fba), as in step 4 of module M00001.
(8) D-Fructose 1,6-bisphosphate => D-Fructose 6-phosphate. D-Fructose 1,6-bisphosphate + H2O <=> D-Fructose 6-phosphate + Orthophosphate (R00762, EC 3.1.3.11). Catalysed by fructose-1,6-bisphosphatase II: glpX (MalAC0309_0877).

## Pyruvate oxidation, pyruvate => acetyl-CoA (module M00307, complete in this genome)
(1) Pyruvate + Thiamin diphosphate => 2-(alpha-Hydroxyethyl)thiamine diphosphate. Pyruvate + Thiamin diphosphate <=> 2-(alpha-Hydroxyethyl)thiamine diphosphate + CO2 (R00014, EC 1.2.4.1). Catalysed by pyruvate dehydrogenase E1 component: MalAC0309_1655.
(2) 2-(alpha-Hydroxyethyl)thiamine diphosphate + Enzyme N6-(lipoyl)lysine <=> [Dihydrolipoyllysine-residue acetyltransferase] S-acetyldihydrolipoyllysine + Thiamin diphosphate (R03270, EC 1.2.4.1). Catalysed by pyruvate dehydrogenase E1 component: MalAC0309_1655.
(3) [Dihydrolipoyllysine-residue acetyltransferase] S-acetyldihydrolipoyllysine <=> Acetyl-CoA + Enzyme N6-(dihydrolipoyl)lysine. Acetyl-CoA + Enzyme N6-(dihydrolipoyl)lysine <=> CoA + [Dihydrolipoyllysine-residue acetyltransferase] S-acetyldihydrolipoyllysine (R02569, EC 2.3.1.12). Catalysed by pyruvate dehydrogenase E2 component (dihydrolipoyllysine-residue acetyltransferase): sucB (MalAC0309_1322), MalAC0309_2384.
- Alternative to steps 1-3: Pyruvate => Acetyl-CoA. Pyruvate + CoA + NAD+ <=> Acetyl-CoA + CO2 + NADH + H+ (R00209, EC 1.2.1.104). Catalysed by pyruvate dehydrogenase E1 component: MalAC0309_1655; dihydrolipoyl dehydrogenase: MalAC0309_1323; pyruvate dehydrogenase E2 component (dihydrolipoyllysine-residue acetyltransferase): sucB, MalAC0309_2384.
(4) Enzyme N6-(dihydrolipoyl)lysine <=> Enzyme N6-(lipoyl)lysine. Enzyme N6-(dihydrolipoyl)lysine + NAD+ <=> Enzyme N6-(lipoyl)lysine + NADH + H+ (R07618, EC 1.8.1.4). Catalysed by dihydrolipoyl dehydrogenase: MalAC0309_1323.

## Further reactions
- alpha-D-Glucose <=> beta-D-Glucose (R01602, EC 5.1.3.3). Catalysed by aldose 1-epimerase: MalAC0309_2441.
- beta-D-Glucose => beta-D-Glucose 6-phosphate. ATP + beta-D-Glucose <=> ADP + beta-D-Glucose 6-phosphate (R01600, EC 2.7.1.2). Catalysed by glucokinase: MalAC0309_1717; glucokinase: MalAC0309_1279.
- beta-D-Glucose => beta-D-Glucose 6-phosphate. Polyphosphate + beta-D-Glucose <=> Polyphosphate + beta-D-Glucose 6-phosphate (R02187, EC 2.7.1.63). Catalysed by polyphosphate glucokinase: glk.
- alpha-D-Glucose 6-phosphate <=> beta-D-Glucose 6-phosphate (R02739, EC 5.3.1.9). Catalysed by glucose-6-phosphate isomerase: pgiA.
- alpha-D-Glucose 6-phosphate <=> beta-D-Fructose 6-phosphate (R02740, EC 5.3.1.9). Catalysed by glucose-6-phosphate isomerase: pgiA.
- D-Fructose 6-phosphate <=> D-Fructose 1,6-bisphosphate. Diphosphate + D-Fructose 6-phosphate <=> Orthophosphate + D-Fructose 1,6-bisphosphate (R00764, EC 2.7.1.90). Catalysed by ATP-dependent phosphofructokinase / diphosphate-dependent phosphofructokinase: pfkA.
- Acetate => Acetyl-CoA. ATP + Acetate + CoA <=> AMP + Diphosphate + Acetyl-CoA (R00235, EC 6.2.1.1). Catalysed by acetyl-CoA synthetase: acsA (MalAC0309_0602).
- Acetaldehyde <=> Acetate. Acetaldehyde + NAD+ + H2O <=> Acetate + NADH + H+ (R00710, EC 1.2.1.3). Catalysed by aldehyde dehydrogenase (NAD+): MalAC0309_1714.
- Acetaldehyde <=> Acetate. Acetaldehyde + NADP+ + H2O <=> Acetate + NADPH + H+ (R00711, EC 1.2.1.-). Catalysed by aldehyde dehydrogenase: MalAC0309_1663.
- (S)-Lactate <=> Pyruvate. (S)-Lactate + NAD+ <=> Pyruvate + NADH + H+ (R00703, EC 1.1.1.27). Catalysed by L-lactate dehydrogenase: MalAC0309_1263.
- D-Glucose 1-phosphate => alpha-D-Glucose. D-Glucose 1-phosphate + H2O <=> alpha-D-Glucose + Orthophosphate (R00947, EC 3.1.3.10). Catalysed by glucose-1-phosphatase: MalAC0309_1855.
- D-Glucose 1-phosphate <=> alpha-D-Glucose 6-phosphate (R00959, EC 5.4.2.2). Catalysed by phosphoglucomutase: pgm (MalAC0309_0407).

## Modules complete in this genome
- Glycolysis, core module involving three-carbon compounds (M00002)
- Gluconeogenesis, oxaloacetate => fructose-6P (M00003)
- Glycolysis (Embden-Meyerhof pathway), glucose => pyruvate (M00001)
- Pyruvate oxidation, pyruvate => acetyl-CoA (M00307)
